Phosphotransferase system (PTS) - Marinomonas primoryensis
KEGG pathway mpri02060
Organism: Marinomonas primoryensis (Prokaryotes > Bacteria > other Gammaproteobacteria > Marinomonas)
Projected from a reference pathway through KEGG orthologs, so not all of it need apply to this organism.
Class: Environmental Information Processing > Membrane transport

The phosphoenolpyruvate (PEP)-dependent phosphotransferase system (PTS) is a major mechanism used by bacteria for uptake of carbohydrates, particularly hexoses, hexitols, and disaccharides, where the source of energy is from PEP. The PTS consists of two general components, enzyme I (EI) and histidine phosphocarrier protein (HPr), and of membrane-bound sugar specific permeases (enzymes II). Each enzyme II (EII) complex consists of one or two hydrophobic integral membrane domains (domains C and D) and two hydrophilic domains (domains A and B). EII complexes may exist as distinct proteins or as a single multidomain protein. The PTS catalyzes the uptake of carbohydrates and their conversion into their respective phosphoesters during transport. There are four successive phosphoryl transfers in the PTS. Initial autophosphorylation of EI, using PEP as a substrate, is followed by transfer of the phosphoryl group from EI to HPr. EIIA catalyzes the self-phosphoryl transfer from HPr after which the phosphoryl group is transferred to histidine or cysteine residues of EIIB. The sugar is transported through the membrane-bound EIIC and is phosphorylated by the appropriate sugar-specific EIIB.

## Interactions and regulation (reference wiring, genes placed by orthology)
* Key: -> activation, -| inhibition, => induced expression, =| repressed expression, --- binding, -+- dissociation, ..> indirect effect, -/- lost interaction, ... state change.
* MP3633_3014 [ptsP] -> MP3633_1740 [ptsO] (phosphorylation)
* MP3633_1740 [ptsO] -> MP3633_1741 [ptsN] (phosphorylation)
* Nitrogen is linked to MP3633_1741 [ptsN] (relation type not given)

## Genes
* MP3633_3014: PtsP superfamily protein [K08484; EC 2.7.3.9]
* MP3633_1740: HPr family phosphocarrier protein [K08485]
* MP3633_1741: PTS sugar transporter subunit IIA [K02806; EC 2.7.1.-]
